MapMan bin: RNA processing > mRNA silencing > miRNA pathway > RNA-induced silencing complex (RISC) assembly and export > regulatory protein (FBW2)
Species: Solanum lycopersicum
Database: MapMan bin assignment (MapMan store resource 539)
Identifier: 16.5.2.2.5
Parent bin: RNA processing > mRNA silencing > miRNA pathway > RNA-induced silencing complex (RISC) assembly and export

Genes assigned to this bin (2):
- LOC101264760 (F-box protein FBW2-like)
- Solyc11g009050
